Organism: Fusobacterium polymorphum. Proteins placed by automatic annotation (unreviewed entries).

Sub-pathway: thiamine phosphate from 4-amino-2-methyl-5-diphosphomethylpyrimidine and 4-methyl-5-(2-phosphoethyl)-thiazole
Step 1 of 1: thiamine phosphate synthase (EC 2.5.1.3). Genes: thiE (CBG50_12495, A0A1Z3CML3)
  2-[(2R,5Z)-2-carboxy-4-methylthiazol-5(2H)-ylidene]ethyl phosphate + 4-amino-2-methyl-5-(diphosphooxymethyl)pyrimidine + 2 H(+) = thiamine phosphate + CO2 + diphosphate [RHEA:47844]
  2-(2-carboxy-4-methylthiazol-5-yl)ethyl phosphate + 4-amino-2-methyl-5-(diphosphooxymethyl)pyrimidine + 2 H(+) = thiamine phosphate + CO2 + diphosphate [RHEA:47848]
  4-methyl-5-(2-phosphooxyethyl)-thiazole + 4-amino-2-methyl-5-(diphosphooxymethyl)pyrimidine + H(+) = thiamine phosphate + diphosphate [RHEA:22328]

Not placed at a step:
Member: phosphomethylpyrimidine synthase (EC 4.1.99.17). Genes: thiC (CBG50_12500, A0A1Z3CK14)
  5-amino-1-(5-phospho-beta-D-ribosyl)imidazole + S-adenosyl-L-methionine = 4-amino-2-methyl-5-(phosphooxymethyl)pyrimidine + CO + 5'-deoxyadenosine + formate + L-methionine + 3 H(+) [RHEA:24840]
Member: thiazole synthase (EC 2.8.1.10). Genes: thiG (CBG50_12515, A0A1Z3CL01)
  [ThiS sulfur-carrier protein]-C-terminal-Gly-aminoethanethioate + 2-iminoacetate + 1-deoxy-D-xylulose 5-phosphate = [ThiS sulfur-carrier protein]-C-terminal Gly-Gly + 2-[(2R,5Z)-2-carboxy-4-methylthiazol-5(2H)-ylidene]ethyl phosphate + 2 H2O + H(+) [RHEA:26297]

Pathway: thiamine diphosphate biosynthesis (cofactor biosynthesis) in Fusobacterium polymorphum.
